# RNA processing > pre-mRNA splicing > spliceosome assembly and disassembly > Intron-Lariat Spliceosome (ILS) complex > helicase component Prp43

Organism: Triticum dicoccoides
Source: MapMan bin assignment (PLAZA 5.0)

Genes assigned to this bin (2):
- LOC119285487 (probable pre-mRNA-splicing factor ATP-dependent RNA helicase DEAH3)
- LOC119290642 (probable pre-mRNA-splicing factor ATP-dependent RNA helicase DEAH3)

Identifier: 16.2.7.3.3
Parent bin: RNA processing > pre-mRNA splicing > spliceosome assembly and disassembly > Intron-Lariat Spliceosome (ILS) complex
